# Starch and sucrose metabolism - Ligilactobacillus salivarius CECT 5713
KEGG pathway lsi00500
Organism: Ligilactobacillus salivarius CECT 5713 (Prokaryotes > Bacteria > Bacilli > Ligilactobacillus)
Genes are placed on KEGG's reference pathway by orthology. The organism may not use every step.
Class: Metabolism > Carbohydrate metabolism

Glycogen biosynthesis, glucose-1P => glycogen/starch (module M00854, complete in this genome)
1) D-Glucose 1-phosphate => UDP-glucose. UTP + D-Glucose 1-phosphate <=> Diphosphate + UDP-glucose (R00289, EC 2.7.7.9). Catalysed by UTP--glucose-1-phosphate uridylyltransferase: galU (HN6_01053).
2) UDP-glucose => Amylose. Reaction R00292. No gene is listed for this step.
3) From the substrate of step 1: D-Glucose 1-phosphate => ADP-glucose. ATP + D-Glucose 1-phosphate <=> Diphosphate + ADP-glucose (R00948, EC 2.7.7.27). Catalysed by glucose-1-phosphate adenylyltransferase: glgC (HN6_01074), glgC (HN6_01075).
4) ADP-glucose => Amylose. ADP-glucose + Amylose <=> ADP + Amylose (R02421, EC 2.4.1.21). Catalysed by starch synthase: glgA (HN6_01073).
5) Amylose <=> Starch (R02110, EC 2.4.1.18). Catalysed by 1,4-alpha-glucan branching enzyme: glgB (HN6_01076).

Glycogen degradation, glycogen => glucose-6P (module M00855, partly present)
1) Starch => D-Glucose 1-phosphate. Starch + Orthophosphate <=> Amylose + D-Glucose 1-phosphate (R02111, EC 2.4.1.1). Catalysed by glycogen phosphorylase: glgP (HN6_01072).
2) D-Glucose 1-phosphate <=> D-Glucose 6-phosphate (R08639, EC 5.4.2.2). Catalysed by phosphoglucomutase: glmM (HN6_00978).

Further reactions
- D-Glucose => D-Glucose 6-phosphate. ATP + D-Glucose <=> ADP + D-Glucose 6-phosphate (R00299, EC 2.7.1.2). Catalysed by glucokinase: HN6_00498.
- beta-D-Glucose 1-phosphate <=> D-Glucose 6-phosphate (R11310, EC 5.4.2.6). Catalysed by beta-phosphoglucomutase: HN6_01062.
- D-Glucose 6-phosphate <=> D-Fructose 6-phosphate (R00771, EC 5.3.1.9). Catalysed by glucose-6-phosphate isomerase: pgi (HN6_00431).
- alpha,alpha'-Trehalose 6-phosphate => D-Glucose + D-Glucose 6-phosphate. H2O + alpha,alpha'-Trehalose 6-phosphate <=> D-Glucose + D-Glucose 6-phosphate (R00837, EC 3.2.1.93). Catalysed by trehalose-6-phosphate hydrolase: treC (HN6_01260).
- Cellobiose => 6-Phospho-beta-D-glucosyl-(1,4)-D-glucose. Protein N(pi)-phospho-L-histidine + Cellobiose <=> Protein histidine + 6-Phospho-beta-D-glucosyl-(1,4)-D-glucose (R11172, EC 2.7.1.205). Catalysed by cellobiose PTS system EIIC component: celB (HN6_00756).
- 6-Phospho-beta-D-glucosyl-(1,4)-D-glucose => D-Glucose 6-phosphate + D-Glucose. 6-Phospho-beta-D-glucosyl-(1,4)-D-glucose + H2O <=> D-Glucose + D-Glucose 6-phosphate (R00839, EC 3.2.1.86). Catalysed by 6-phospho-beta-glucosidase: HN6_01518.
- Starch <=> Dextrin + Maltose (R02112, EC 3.2.1.133). Catalysed by cyclomaltodextrinase / maltogenic alpha-amylase / neopullulanase: amyB (HN6_00060), HN6_01077.
- Maltose => D-Glucose + beta-D-Glucose 1-phosphate. Maltose + Orthophosphate <=> D-Glucose + beta-D-Glucose 1-phosphate (R01555, EC 2.4.1.8). Catalysed by maltose phosphorylase: mapA (HN6_01063).
- Dextrin => D-Glucose. Dextrin + H2O <=> D-Glucose + Dextrin (R01791, EC 3.2.1.10). Catalysed by oligo-1,6-glucosidase: HN6_01431.
- Cyclomaltodextrin => Maltodextrin. Cyclomaltodextrin + H2O <=> Maltodextrin (R03122, EC 3.2.1.54). Catalysed by cyclomaltodextrinase / maltogenic alpha-amylase / neopullulanase: amyB, HN6_01077.
- Maltodextrin => Maltose. Maltodextrin + H2O <=> Maltose (R11262, EC 3.2.1.133). Catalysed by cyclomaltodextrinase / maltogenic alpha-amylase / neopullulanase: amyB, HN6_01077.
- Sucrose => D-Glucose + D-Fructose. Sucrose + H2O <=> D-Fructose + D-Glucose (R00801, EC 3.2.1.10, 3.2.1.26). Catalysed by oligo-1,6-glucosidase: HN6_01431; beta-fructofuranosidase: scrB (HN6_00058).
- D-Fructose => D-Fructose 6-phosphate. ATP + D-Fructose <=> ADP + D-Fructose 6-phosphate (R00760, EC 2.7.1.4). Catalysed by fructokinase: HN6_01218.
- Sucrose => Sucrose 6-phosphate. Sucrose + Protein N(pi)-phospho-L-histidine <=> Sucrose 6-phosphate + Protein histidine (R00811, EC 2.7.1.211). Catalysed by sucrose PTS system EIIBCA or EIIBC component: scrA (HN6_00059).
- Sucrose 6-phosphate => D-Fructose + D-Glucose 6-phosphate. Sucrose 6-phosphate + H2O <=> D-Fructose + D-Glucose 6-phosphate (R03921, EC 3.2.1.26). Catalysed by beta-fructofuranosidase: scrB.
- Isomaltose => D-Glucose. Isomaltose + H2O <=> alpha-D-Glucose + D-Glucose (R01718, EC 3.2.1.10). Catalysed by oligo-1,6-glucosidase: HN6_01431.

Compounds on the reference map, across all species
UDP-glucose; D-Glucose; D-Fructose 6-phosphate; Sucrose; D-Glucose 6-phosphate; D-Fructose; D-Glucose 1-phosphate; Cellobiose; Maltose; Isomaltose; Starch; Dextran; GDP-glucose; ADP-glucose; CDP-glucose; beta-D-Glucose 1-phosphate; alpha,alpha'-Trehalose 6-phosphate; Amylose; Dextrin; Cellulose; beta-D-Glucoside; 1,3-beta-D-Glucan; Cyclomaltodextrin; alpha,alpha-Trehalose; alpha-D-Glucose 1,6-bisphosphate; Levanbiose; Cellodextrin; Maltodextrin; Sucrose 6'-phosphate; Maltose 6'-phosphate; (2,1-beta-D-Fructosyl)n; 6-Phospho-beta-D-glucosyl-(1,4)-D-glucose; 3-Ketosucrose; Levan; 1-alpha-D-[(1->4)-alpha-D-Glucosyl](n-1)-alpha-D-glucopyranoside; Sucrose 6-phosphate; alpha-Maltose 1-phosphate

Modules complete in this genome
- Glycogen biosynthesis, glucose-1P => glycogen/starch (M00854)

Related pathways
- Glycolysis / Gluconeogenesis; Amino sugar and nucleotide sugar metabolism
